One subsystem of KBase model GCF_000950575.1, a genome-scale metabolic model of Psychromicrobium lacuslunae: 7 reactions and 6 genes.
The model file names no subsystems; reactions are grouped by the subsystem or pathway that their identifiers have in BiGG, VMH, KEGG or MetaCyc, so a group may be only a fragment of its pathway.

reaction | equation | compartment | EC | gene rule | PMID
ATP:4-amino-5-hydroxymethyl-2-methylpyrimidine 5-phosphotransferase | ATP + Toxopyrimidine ⇌ ADP + H+ + 4-Amino-5-phosphomethyl-2-methylpyrimidine | cytosol | 2.7.1.49 | UM93_RS12880 | -
ATP:4-amino-2-methyl-5-phosphomethylpyrimidine phosphotransferase | ATP + H+ + 4-Amino-5-phosphomethyl-2-methylpyrimidine ⇌ ADP + 4-Amino-2-methyl-5-diphosphomethylpyrimidine | cytosol | 2.7.4.7 | UM93_RS12880 | -
2-methyl-4-amino-5-hydroxymethylpyrimidine-diphosphate:4-methyl-5-(2-phosphoethyl)-thiazole 2-methyl-4-aminopyridine-5-methenyltransferase | 4-Methyl-5--2-phosphoethyl-thiazole + 4-Amino-2-methyl-5-diphosphomethylpyrimidine ⇌ PPi + Thiamine phosphate | cytosol | 2.5.1.3 | UM93_RS12875 | -
ATP:thiamin-phosphate phosphotransferase | ATP + H+ + Thiamine phosphate ⇌ ADP + TPP | cytosol | 2.7.4.16 | UM93_RS06390 | -
glycine oxidase | Glycine → 3 H+ + Iminoglycine | cytosol | 1.4.3.19 | UM93_RS08490 | -
1-Deoxy-D-xylulose-5-phosphate pyruvate-lyase (carboxylating) | Pyruvate + H+ + Glyceraldehyde3-phosphate → CO2 + 1-deoxy-D-xylulose5-phosphate | cytosol | 2.2.1.7 | UM93_RS03335 | -
ATP:4-methyl-5-(2-hydroxyethyl)-thiazole 2-phosphotransferase | ATP + 4-Methyl-5--2-hydroxyethyl-thiazole ⇌ ADP + H+ + 4-Methyl-5--2-phosphoethyl-thiazole | cytosol | 2.7.1.50 | UM93_RS12870 | -

Genes: UM93_RS12875, UM93_RS12880, UM93_RS08490, UM93_RS03335, UM93_RS12870, UM93_RS06390

Subsystem: Thiamine metabolism